Protein biosynthesis > organelle machinery > plastidial ribosome > large ribosomal subunit proteome > component psRPL20
Lupinus albus, MapMan bin assignment (PLAZA 5.0)

Identifier: 17.7.2.1.18
Parent bin: Protein biosynthesis > organelle machinery > plastidial ribosome > large ribosomal subunit proteome

Genes assigned to this bin (3):
- Lalb_Chr23g0274331
- Lalb_Chr08g0237911
- Lalb_Chr07g0192061
